Glycerophospholipid metabolism in Bacillus fordii DSM 16014 (part 1 of 2)
Subsystem of AGORA2 Bacillus fordii DSM 16014, a genome-scale metabolic model of Bacillus fordii DSM 16014, version 2.01. It holds 181 reactions and 24 genes.

reaction | equation | compartment | EC | gene rule | PMID
14-methyl-hexa-decanoyl-ACP[acyl-carrier-protein] transferase | 14-methyl-hexa-decanoyl-ACP + Coenzyme A ⇌ acyl carrier protein + fa12coa,Anteiso-C17:0 CoA Anteisoheptadecanoyl-CoA | cytosol | 2.3.1.180 | g.29556.CDS.4154 | -
2-methylbutanoyl-CoA[acyl-carrier-protein] transferase | 2-methylbutanoyl-CoA(4-) + acyl carrier protein ⇌ 2-methylbutanoyl-ACP,2-methylbutyryl-ACP + Coenzyme A | cytosol | 2.3.1.180 | g.29556.CDS.4154 | -
12-methyl-tetra-decanoyl-ACP[acyl-carrier-protein] transferase | 12-methyl-tetra-decanoyl-ACP + Coenzyme A ⇌ acyl carrier protein + fa4coa,Anteiso-C15:0 CoA Anteisopentadecanoyl-CoA | cytosol | 2.3.1.180 | g.29556.CDS.4154 | -
2-methylpropionyl-CoA[acyl-carrier-protein] transferase | acyl carrier protein + isobutyryl-CoA(4-) ⇌ 2-methylpropionyl-ACP,isobutyryl-ACP + Coenzyme A | cytosol | 2.3.1.180 | g.29556.CDS.4154 | -
14-methyl-pentadecanoyl-ACP[acyl-carrier-protein] transferase | 14-methyl-pentadecanoyl-ACP + Coenzyme A ⇌ acyl carrier protein + fa6coa,Iso-C16:0 CoA Isohexadecanoyl-CoA | cytosol | 2.3.1.180 | g.29556.CDS.4154 | -
15-methyl-hexa-decanoyl-ACP[acyl-carrier-protein] transferase | 15-methyl-hexa-decanoyl-ACP + Coenzyme A ⇌ acyl carrier protein + fa11coa, Iso-C17:0 CoA Isoheptadecanoyl-CoA | cytosol | 2.3.1.180 | g.29556.CDS.4154 | -
13-methyl-tetra-decanoyl-ACP[acyl-carrier-protein] transferase | 13-methyl-tetra-decanoyl-ACP + Coenzyme A ⇌ acyl carrier protein + fa3coa,Iso-C15:0 CoA Isopentadecanoyl-CoA | cytosol | 2.3.1.180 | g.29556.CDS.4154 | -
12-methyl-tridecanoyl-ACP[acyl-carrier-protein] transferase | 12-methyl-tridecanoyl-ACP + Coenzyme A ⇌ acyl carrier protein + fa1coa,Iso-C14:0 CoA Isotetradecanoyl-CoA | cytosol | 2.3.1.180 | g.29556.CDS.4154 | -
3-methylbutanoyl-CoA[acyl-carrier-protein] transferase | acyl carrier protein + Isovaleryl-CoA ⇌ 3-methylbutanoyl-ACP,isovaleryl-ACP + Coenzyme A | cytosol | 2.3.1.180 | g.29556.CDS.4154 | -
hexadecanoyl-ACP[acyl-carrier-protein] transferase | Coenzyme A + Palmitoyl-ACP (n-C16:0ACP) ⇌ acyl carrier protein + Palmitoyl-CoA (n-C16:0CoA) | cytosol | 2.3.1.180 | g.29556.CDS.4154 | -
stearyl-ACP[acyl-carrier-protein] transferase | Coenzyme A + Octadecanoyl-ACP (n-C18:0ACP) ⇌ acyl carrier protein + Stearoyl-CoA (n-C18:0CoA) | cytosol | 2.3.1.180 | g.29556.CDS.4154 | -
tetradecanoyl-ACP[acyl-carrier-protein] transferase | Coenzyme A + Myristoyl-ACP (n-C14:0ACP) ⇌ acyl carrier protein + Tetradecanoyl-CoA (n-C14:0CoA) | cytosol | 2.3.1.180 | g.29556.CDS.4154 | -
myristoyl-1-acylglycerol-3-phosphate O-acyltransferase | 1-tetradecanoyl-sn-glycerol 3-phosphate + Tetradecanoyl-CoA (n-C14:0CoA) → Coenzyme A + 1,2-ditetradecanoyl-sn-glycerol 3-phosphate | cytosol | 2.3.1.51 | g.29556.CDS.3178 or g.29556.CDS.2188 | -
CDP-diacylglycerol synthetase (n-C14:0) | CTP + proton + 1,2-ditetradecanoyl-sn-glycerol 3-phosphate → CDP-1,2-ditetradecanoylglycerol + Diphosphate | cytosol | 2.7.7.41 | g.29556.CDS.4443 | -
Phosphatidylglycerol synthase (n-C14:0) | CDP-1,2-ditetradecanoylglycerol + Glycerol 3-phosphate → CMP + proton + Phosphatidylglycerophosphate (ditetradecanoyl, n-C14:0) | cytosol | 2.7.8.5 | g.29556.CDS.4084 | -
Phosphatidylserine syntase (n-C14:0) | CDP-1,2-ditetradecanoylglycerol + L-serine → CMP + proton + phosphatidylserine (ditetradecanoyl, n-C14:0) | cytosol | 2.7.8.8 | g.29556.CDS.3213 | -
Phosphatidylserine decarboxylase (n-C14:0) | proton + phosphatidylserine (ditetradecanoyl, n-C14:0) → Carbon dioxide + phosphatidylethanolamine (ditetradecanoyl, n-C14:0) | cytosol | 4.1.1.65 | g.29556.CDS.3366 | -
stearoyl-1-acylglycerol-3-phosphate O-acyltransferase | 1-octadecanoyl-sn-glycerol 3-phosphate + Stearoyl-CoA (n-C18:0CoA) → Coenzyme A + 1,2-dioctadecanoyl-sn-glycerol 3-phosphate | cytosol | 2.3.1.51 | g.29556.CDS.2188 or g.29556.CDS.3178 | -
CDP-diacylglycerol synthetase (n-C18:0) | CTP + proton + 1,2-dioctadecanoyl-sn-glycerol 3-phosphate → CDP-1,2-dioctadecanoylglycerol + Diphosphate | cytosol | 2.7.7.41 | g.29556.CDS.4443 | -
Phosphatidylglycerol synthase (n-C18:0) | CDP-1,2-dioctadecanoylglycerol + Glycerol 3-phosphate → CMP + proton + Phosphatidylglycerophosphate (dioctadecanoyl, n-C18:0) | cytosol | 2.7.8.5 | g.29556.CDS.4084 | -
phosphatidylglycerol phosphate phosphatase (n-C18:0) | Water + Phosphatidylglycerophosphate (dioctadecanoyl, n-C18:0) → Phosphatidylglycerol (dioctadecanoyl, n-C18:0) + hydrogenphosphate | cytosol | 3.1.3.27 | - | -
stearoyl-cardiolipin synthase | 2 Phosphatidylglycerol (dioctadecanoyl, n-C18:0) ⇌ cardiolipin (tetraoctadecanoyl, n-C18:0) + Glycerol | cytosol | 2.7.8.- | g.29556.CDS.3761 or g.29556.CDS.226 | -
myristoyl-cardiolipin synthase | 2 Phosphatidylglycerol (ditetradecanoyl, n-C14:0) ⇌ cardiolipin (tetratetradecanoyl, n-C14:0) + Glycerol | cytosol | 2.7.8.- | g.29556.CDS.226 or g.29556.CDS.3761 | -
palmitoyl-cardiolipin synthase | 2 Phosphatidylglycerol (dihexadecanoyl, n-C16:0) ⇌ cardiolipin (tetrahexadecanoyl, n-C16:0) + Glycerol | cytosol | 2.7.8.- | g.29556.CDS.226 or g.29556.CDS.3761 | -
anteisopentadecanoyl-cardiolipin synthase | 2 Phosphatidylglycerol (12-methyl-tetradecanoyl, anteiso-C15) ⇌ cardiolipin (12-methyl-tetradecanoyl, anteiso-C15) + Glycerol | cytosol | 2.7.8.- | g.29556.CDS.3761 or g.29556.CDS.226 | -
anteisoheptadecanoyl-cardiolipin synthase | 2 Phosphatidylglycerol (14-methyl-hexadecanoyl, anteiso-C17) ⇌ cardiolipin (14-methyl-hexadecanoyl, anteiso-C17) + Glycerol | cytosol | 2.7.8.- | g.29556.CDS.3761 or g.29556.CDS.226 | -
isotetradecanoyl-cardiolipin synthase | 2 Phosphatidylglycerol (12-methyltridecanoyl, iso-C14) ⇌ cardiolipin (12-methyl-tridecanoyl, iso-C14) + Glycerol | cytosol | 2.7.8.- | g.29556.CDS.226 or g.29556.CDS.3761 | -
isopentadecanoyl-cardiolipin synthase | 2 Phosphatidylglycerol (13-methyltetradecanoyl, iso-C15) ⇌ cardiolipin (13-methyl-tetradecanoyl, iso-C15) + Glycerol | cytosol | 2.7.8.- | g.29556.CDS.3761 or g.29556.CDS.226 | -
isohexadecanoyl-cardiolipin synthase | 2 Phosphatidylglycerol (14-methylpentadecanoyl, iso-C16) ⇌ cardiolipin (14-methyl-pentadecanoyl, iso-C16) + Glycerol | cytosol | 2.7.8.- | g.29556.CDS.3761 or g.29556.CDS.226 | -
isoheptadecanoyl-cardiolipin synthase | 2 Phosphatidylglycerol (15-methyl-hexadecanoyl, iso-C17) ⇌ cardiolipin (15-methyl-hexadecanoyl, iso-C17) + Glycerol | cytosol | 2.7.8.- | g.29556.CDS.3761 or g.29556.CDS.226 | -
Glycerol Kinase | ATP + Glycerol → ADP + Glycerol 3-phosphate + proton | cytosol | 2.7.1.30 | g.29556.CDS.4239 | -
glycerol-3-phosphate acyltransferase (C12:0) | Dodecanoyl-ACP (n-C12:0ACP) + Glycerol 3-phosphate → 1-acyl-sn-glycerol 3-phosphate(2-) + acyl carrier protein | cytosol | 2.3.1.15 | g.29556.CDS.2983 and (g.29556.CDS.4297 or g.29556.CDS.4637) | -
1-tetradecanoyl-sn-glycerol 3-phosphate O-acyltransferase (n-C12:0) | 1-acyl-sn-glycerol 3-phosphate(2-) + Dodecanoyl-ACP (n-C12:0ACP) → acyl carrier protein + 1,2-didodecanoyl-sn-glycerol 3-phosphate | cytosol | 2.3.1.51 | g.29556.CDS.3178 or g.29556.CDS.2188 | -
CDP-diacylglycerol synthetase (n-C12:0) | CTP + proton + 1,2-didodecanoyl-sn-glycerol 3-phosphate → CDP-1,2-didodecanoylglycerol + Diphosphate | cytosol | 2.7.7.41 | g.29556.CDS.4443 | -
Phosphatidylglycerol synthase (n-C12:0) | CDP-1,2-didodecanoylglycerol + Glycerol 3-phosphate → CMP + proton + Phosphatidylglycerophosphate (didodecanoyl, n-C12:0) | cytosol | 2.7.8.5 | g.29556.CDS.4084 | -
Phosphatidylserine syntase (n-C12:0) | CDP-1,2-didodecanoylglycerol + L-serine → CMP + proton + phosphatidylserine (didodecanoyl, n-C12:0) | cytosol | 2.7.8.8 | g.29556.CDS.3213 | -
Phosphatidylserine decarboxylase (n-C12:0) | proton + phosphatidylserine (didodecanoyl, n-C12:0) → Carbon dioxide + phosphatidylethanolamine (didodecanoyl, n-C12:0) | cytosol | 4.1.1.65 | g.29556.CDS.3366 | -
Lysophospholipase L1 (2-acylglycerophosphotidate, n-C12:0) | 1-acyl-sn-glycerol 3-phosphate(2-) + Water → laurate + Glycerol 3-phosphate + proton | cytosol | 3.1.1.5 | g.29556.CDS.2501 | -
glycerol-3-phosphate acyltransferase (C14:0) | Glycerol 3-phosphate + Myristoyl-ACP (n-C14:0ACP) → 1-tetradecanoyl-sn-glycerol 3-phosphate + acyl carrier protein | cytosol | 2.3.1.15 | (g.29556.CDS.4297 or g.29556.CDS.4637) and g.29556.CDS.2983 | -
1-tetradecanoyl-sn-glycerol 3-phosphate O-acyltransferase (n-C14:0) | 1-tetradecanoyl-sn-glycerol 3-phosphate + Myristoyl-ACP (n-C14:0ACP) → acyl carrier protein + 1,2-ditetradecanoyl-sn-glycerol 3-phosphate | cytosol | 2.3.1.51 | g.29556.CDS.2188 or g.29556.CDS.3178 | -
Lysophospholipase L1 (2-acylglycerophosphotidate, n-C14:0) | 1-tetradecanoyl-sn-glycerol 3-phosphate + Water → Glycerol 3-phosphate + proton + tetradecanoate (n-C14:0) | cytosol | 3.1.1.5 | g.29556.CDS.2501 | -
glycerol-3-phosphate acyltransferase (C14:1) | Glycerol 3-phosphate + cis-tetradec-7-enoyl-[acyl-carrier protein] (n-C14:1) → 1-tetradec-7-enoyl-sn-glycerol 3-phosphate + acyl carrier protein | cytosol | 2.3.1.15 | (g.29556.CDS.4637 or g.29556.CDS.4297) and g.29556.CDS.2983 | -
1-tetradec-7-enoyl-sn-glycerol 3-phosphate O-acyltransferase (n-C14:1) | 1-tetradec-7-enoyl-sn-glycerol 3-phosphate + cis-tetradec-7-enoyl-[acyl-carrier protein] (n-C14:1) → acyl carrier protein + 1,2-ditetradec-7-enoyl-sn-glycerol 3-phosphate | cytosol | 2.3.1.51 | g.29556.CDS.2188 or g.29556.CDS.3178 | -
CDP-diacylglycerol synthetase (n-C14:1) | CTP + proton + 1,2-ditetradec-7-enoyl-sn-glycerol 3-phosphate → CDP-1,2-ditetradec-7-enoylglycerol + Diphosphate | cytosol | 2.7.7.41 | g.29556.CDS.4443 | -
Phosphatidylglycerol synthase (n-C14:1) | CDP-1,2-ditetradec-7-enoylglycerol + Glycerol 3-phosphate → CMP + proton + Phosphatidylglycerophosphate (ditetradec-7-enoyl, n-C14:1) | cytosol | 2.7.8.5 | g.29556.CDS.4084 | -
Phosphatidylserine syntase (n-C14:1) | CDP-1,2-ditetradec-7-enoylglycerol + L-serine → CMP + proton + phosphatidylserine (ditetradec-7-enoyl, n-C14:1) | cytosol | 2.7.8.8 | g.29556.CDS.3213 | -
Phosphatidylserine decarboxylase (n-C14:1) | proton + phosphatidylserine (ditetradec-7-enoyl, n-C14:1) → Carbon dioxide + phosphatidylethanolamine (ditetradec-7-enoyl, n-C14:1) | cytosol | 4.1.1.65 | g.29556.CDS.3366 | -
Lysophospholipase L1 (2-acylglycerophosphotidate, n-C14:1) | 1-tetradec-7-enoyl-sn-glycerol 3-phosphate + Water → Glycerol 3-phosphate + proton + tetradecenoate (n-C14:1) | cytosol | 3.1.1.5 | g.29556.CDS.2501 | -
glycerol-3-phosphate acyltransferase (C16:0) | Glycerol 3-phosphate + Palmitoyl-ACP (n-C16:0ACP) → 1-hexadecanoyl-sn-glycerol 3-phosphate + acyl carrier protein | cytosol | 2.3.1.15 | (g.29556.CDS.4297 or g.29556.CDS.4637) and g.29556.CDS.2983 | -
palmitoyl-1-acylglycerol-3-phosphate O-acyltransferase | 1-hexadecanoyl-sn-glycerol 3-phosphate + Palmitoyl-CoA (n-C16:0CoA) → Coenzyme A + 1,2-dihexadecanoyl-sn-glycerol 3-phosphate | cytosol | 2.3.1.51 | g.29556.CDS.3178 or g.29556.CDS.2188 | -
CDP-diacylglycerol synthetase (n-C16:0) | CTP + proton + 1,2-dihexadecanoyl-sn-glycerol 3-phosphate → CDP-1,2-dihexadecanoylglycerol + Diphosphate | cytosol | 2.7.7.41 | g.29556.CDS.4443 | -
Phosphatidylglycerol synthase (n-C16:0) | CDP-1,2-dihexadecanoylglycerol + Glycerol 3-phosphate → CMP + proton + Phosphatidylglycerophosphate (dihexadecanoyl, n-C16:0) | cytosol | 2.7.8.5 | g.29556.CDS.4084 | -
Phosphatidylserine syntase (n-C16:0) | CDP-1,2-dihexadecanoylglycerol + L-serine → CMP + proton + phosphatidylserine (dihexadecanoyl, n-C16:0) | cytosol | 2.7.8.8 | g.29556.CDS.3213 | -
Phosphatidylserine decarboxylase (n-C16:0) | proton + phosphatidylserine (dihexadecanoyl, n-C16:0) → Carbon dioxide + phosphatidylethanolamine (dihexadecanoyl, n-C16:0) | cytosol | 4.1.1.65 | g.29556.CDS.3366 | -
1-hexadecanoyl-sn-glycerol 3-phosphate O-acyltransferase (n-C16:0) | 1-hexadecanoyl-sn-glycerol 3-phosphate + Palmitoyl-ACP (n-C16:0ACP) → acyl carrier protein + 1,2-dihexadecanoyl-sn-glycerol 3-phosphate | cytosol | 2.3.1.51 | g.29556.CDS.3178 or g.29556.CDS.2188 | -
Lysophospholipase L1 (2-acylglycerophosphotidate, n-C16:0) | 1-hexadecanoyl-sn-glycerol 3-phosphate + Water → Glycerol 3-phosphate + proton + Hexadecanoate (n-C16:0) | cytosol | 3.1.1.5 | g.29556.CDS.2501 | -
glycerol-3-phosphate acyltransferase (C16:1) | Glycerol 3-phosphate + cis-hexadec-9-enoyl-[acyl-carrier protein] (n-C16:1) → 1-hexadec-9-enoyl-sn-glycerol 3-phosphate + acyl carrier protein | cytosol | 2.3.1.15 | g.29556.CDS.2983 and (g.29556.CDS.4637 or g.29556.CDS.4297) | -
1-hexadec-7-enoyl-sn-glycerol 3-phosphate O-acyltransferase (n-C16:1) | 1-hexadec-9-enoyl-sn-glycerol 3-phosphate + cis-hexadec-9-enoyl-[acyl-carrier protein] (n-C16:1) → acyl carrier protein + 1,2-dihexadec-9-enoyl-sn-glycerol 3-phosphate | cytosol | 2.3.1.51 | g.29556.CDS.3178 or g.29556.CDS.2188 | -
CDP-diacylglycerol synthetase (n-C16:1) | CTP + proton + 1,2-dihexadec-9-enoyl-sn-glycerol 3-phosphate → CDP-1,2-dihexadec-9-enoylglycerol + Diphosphate | cytosol | 2.7.7.41 | g.29556.CDS.4443 | -
Phosphatidylglycerol synthase (n-C16:1) | CDP-1,2-dihexadec-9-enoylglycerol + Glycerol 3-phosphate → CMP + proton + Phosphatidylglycerophosphate (dihexadec-9-enoyl, n-C16:1) | cytosol | 2.7.8.5 | g.29556.CDS.4084 | -
Phosphatidylserine syntase (n-C16:1) | CDP-1,2-dihexadec-9-enoylglycerol + L-serine → CMP + proton + phosphatidylserine (dihexadec-9-enoyl, n-C16:1) | cytosol | 2.7.8.8 | g.29556.CDS.3213 | -
Phosphatidylserine decarboxylase (n-C16:1) | proton + phosphatidylserine (dihexadec-9-enoyl, n-C16:1) → Carbon dioxide + phosphatidylethanolamine (dihexadec-9enoyl, n-C16:1) | cytosol | 4.1.1.65 | g.29556.CDS.3366 | -
Lysophospholipase L1 (2-acylglycerophosphotidate, n-C16:1) | 1-hexadec-9-enoyl-sn-glycerol 3-phosphate + Water → Glycerol 3-phosphate + proton + Hexadecenoate (n-C16:1) | cytosol | 3.1.1.5 | g.29556.CDS.2501 | -
glycerol-3-phosphate acyltransferase (C18:0) | Glycerol 3-phosphate + Octadecanoyl-ACP (n-C18:0ACP) → 1-octadecanoyl-sn-glycerol 3-phosphate + acyl carrier protein | cytosol | 2.3.1.15 | (g.29556.CDS.4637 or g.29556.CDS.4297) and g.29556.CDS.2983 | -
1-octadecanoyl-sn-glycerol 3-phosphate O-acyltransferase (n-C18:0) | 1-octadecanoyl-sn-glycerol 3-phosphate + Octadecanoyl-ACP (n-C18:0ACP) → acyl carrier protein + 1,2-dioctadecanoyl-sn-glycerol 3-phosphate | cytosol | 2.3.1.51 | g.29556.CDS.3178 or g.29556.CDS.2188 | -
Lysophospholipase L1 (2-acylglycerophosphotidate, n-C18:0) | 1-octadecanoyl-sn-glycerol 3-phosphate + Water → Glycerol 3-phosphate + proton + octadecanoate (n-C18:0) | cytosol | 3.1.1.5 | g.29556.CDS.2501 | -
glycerol-3-phosphate acyltransferase (C18:1) | Glycerol 3-phosphate + cis-octadec-11-enoyl-[acyl-carrier protein] (n-C18:1) → 1-octadec-11-enoyl-sn-glycerol 3-phosphate + acyl carrier protein | cytosol | 2.3.1.15 | (g.29556.CDS.4637 or g.29556.CDS.4297) and g.29556.CDS.2983 | -
1-octadec-7-enoyl-sn-glycerol 3-phosphate O-acyltransferase (n-C18:1) | 1-octadec-11-enoyl-sn-glycerol 3-phosphate + cis-octadec-11-enoyl-[acyl-carrier protein] (n-C18:1) → acyl carrier protein + 1,2-dioctadec-11-enoyl-sn-glycerol 3-phosphate | cytosol | 2.3.1.51 | g.29556.CDS.2188 or g.29556.CDS.3178 | -
CDP-diacylglycerol synthetase (n-C18:1) | CTP + proton + 1,2-dioctadec-11-enoyl-sn-glycerol 3-phosphate → CDP-1,2-dioctadec-11-enoylglycerol + Diphosphate | cytosol | 2.7.7.41 | g.29556.CDS.4443 | -
Phosphatidylglycerol synthase (n-C18:1) | CDP-1,2-dioctadec-11-enoylglycerol + Glycerol 3-phosphate → CMP + proton + Phosphatidylglycerophosphate (dioctadec-11-enoyl, n-C18:1) | cytosol | 2.7.8.5 | g.29556.CDS.4084 | -
Phosphatidylserine syntase (n-C18:1) | CDP-1,2-dioctadec-11-enoylglycerol + L-serine → CMP + proton + phosphatidylserine (dioctadec-11-enoyl, n-C18:1) | cytosol | 2.7.8.8 | g.29556.CDS.3213 | -
Phosphatidylserine decarboxylase (n-C18:1) | proton + phosphatidylserine (dioctadec-11-enoyl, n-C18:1) → Carbon dioxide + phosphatidylethanolamine (dioctadec-11-enoyl, n-C18:1) | cytosol | 4.1.1.65 | g.29556.CDS.3366 | -
Lysophospholipase L1 (2-acylglycerophosphotidate, n-C18:1) | 1-octadec-11-enoyl-sn-glycerol 3-phosphate + Water → Glycerol 3-phosphate + proton + octadecenoate (n-C18:1) | cytosol | 3.1.1.5 | g.29556.CDS.2501 | -
anteisopentadecanoyl-glycerol-3-phosphate O-acyltransferase | fa4coa,Anteiso-C15:0 CoA Anteisopentadecanoyl-CoA + Glycerol 3-phosphate + proton → 1-anteisopentadecanoyl-sn-glycerol 3-phosphate (12-methyl-tetradecanoyl, anteiso-C15) + Coenzyme A | cytosol | 2.3.1.15 | g.29556.CDS.2983 and (g.29556.CDS.4637 or g.29556.CDS.4297) | -
anteisopentadecanoyl-1-acylglycerol-3-phosphate O-acyltransferase | 1-anteisopentadecanoyl-sn-glycerol 3-phosphate (12-methyl-tetradecanoyl, anteiso-C15) + fa4coa,Anteiso-C15:0 CoA Anteisopentadecanoyl-CoA → Coenzyme A + proton + 1,2-dianteisopentadecanoyl-sn-glycerol 3-phosphate (12-methyl-tetradecanoyl, anteiso-C15) | cytosol | 2.3.1.51 | g.29556.CDS.3178 or g.29556.CDS.2188 | -
anteisopentadecanoyl-phosphatidate cytidylyltransferase | CTP + proton + 1,2-dianteisopentadecanoyl-sn-glycerol 3-phosphate (12-methyl-tetradecanoyl, anteiso-C15) → CDP-1,2-dianteisopentadecanoylglycerol (12-methyl-tetradecanoyl, anteiso-C15) + Diphosphate | cytosol | 2.7.7.41 | g.29556.CDS.4443 | -
anteisopentadecanoyl-CDPdiacylglycerolsn-glycerol-3-phosphate 3-phosphatidyltransferase | CDP-1,2-dianteisopentadecanoylglycerol (12-methyl-tetradecanoyl, anteiso-C15) + Glycerol 3-phosphate → CMP + proton + Phosphatidylglycerophosphate (12-methyl-tetradecanoyl, anteiso-C15) | cytosol | 2.7.8.5 | g.29556.CDS.4084 | -
anteisopentadecanoyl-CDPdiacylglycerol-serine O-phosphatidyltransferase | CDP-1,2-dianteisopentadecanoylglycerol (12-methyl-tetradecanoyl, anteiso-C15) + L-serine → CMP + proton + Phosphatidylserine (12-methyl-tetradecanoyl, anteiso-C15) | cytosol | 2.7.8.8 | g.29556.CDS.3213 | -
anteisopentadecanoyl-phosphatidylserine decarboxylase | proton + Phosphatidylserine (12-methyl-tetradecanoyl, anteiso-C15) → Carbon dioxide + Phosphatidylethanolamine (12-methyl-tetradecanoyl, anteiso-C15) | cytosol | 4.1.1.65 | g.29556.CDS.3366 | -
anteisoheptadecanoyl-glycerol-3-phosphate O-acyltransferase | fa12coa,Anteiso-C17:0 CoA Anteisoheptadecanoyl-CoA + Glycerol 3-phosphate → 1-anteisoheptadecanoyl-sn-glycerol 3-phosphate (14-methyl-hexadecanoyl, anteiso-C17) + Coenzyme A | cytosol | 2.3.1.15 | (g.29556.CDS.4637 or g.29556.CDS.4297) and g.29556.CDS.2983 | -
anteisoheptadecanoyl-1-acylglycerol-3-phosphate O-acyltransferase | 1-anteisoheptadecanoyl-sn-glycerol 3-phosphate (14-methyl-hexadecanoyl, anteiso-C17) + fa12coa,Anteiso-C17:0 CoA Anteisoheptadecanoyl-CoA → Coenzyme A + 1,2-dianteisoheptadecanoyl-sn-glycerol 3-phosphate (14-methyl-hexadecanoyl, anteiso-C17) | cytosol | 2.3.1.51 | g.29556.CDS.2188 or g.29556.CDS.3178 | -
anteisoheptadecanoyl-phosphatidate cytidylyltransferase | CTP + proton + 1,2-dianteisoheptadecanoyl-sn-glycerol 3-phosphate (14-methyl-hexadecanoyl, anteiso-C17) → CDP-1,2-dianteisoheptadecanoylglycerol (14-methyl-hexadecanoyl, anteiso-C17) + Diphosphate | cytosol | 2.7.7.41 | g.29556.CDS.4443 | -
anteisoheptadecanoyl-CDPdiacylglycerolsn-glycerol-3-phosphate 3-phosphatidyltransferase | CDP-1,2-dianteisoheptadecanoylglycerol (14-methyl-hexadecanoyl, anteiso-C17) + Glycerol 3-phosphate → CMP + proton + Phosphatidylglycerophosphate (14-methyl-hexadecanoyl, anteiso-C17) | cytosol | 2.7.8.5 | g.29556.CDS.4084 | -
anteisoheptadecanoyl-Phosphatidylglycerophosphate phosphohydrolase | Water + Phosphatidylglycerophosphate (14-methyl-hexadecanoyl, anteiso-C17) → Phosphatidylglycerol (14-methyl-hexadecanoyl, anteiso-C17) + hydrogenphosphate | cytosol | 3.1.3.27 | - | -
anteisoheptadecanoyl-CDPdiacylglycerol-serine O-phosphatidyltransferase | CDP-1,2-dianteisoheptadecanoylglycerol (14-methyl-hexadecanoyl, anteiso-C17) + L-serine → CMP + proton + Phosphatidylserine (14-methyl-hexadecanoyl, anteiso-C17) | cytosol | 2.7.8.8 | g.29556.CDS.3213 | -
anteisoheptadecanoyl-phosphatidylserine decarboxylase | proton + Phosphatidylserine (14-methyl-hexadecanoyl, anteiso-C17) → Carbon dioxide + Phosphatidylethanolamine (14-methyl-hexadecanoyl, anteiso-C17) | cytosol | 4.1.1.65 | g.29556.CDS.3366 | -
anteisoheptadecanoyl-phosphatidic acid phosphatase | Water + 1,2-dianteisoheptadecanoyl-sn-glycerol 3-phosphate (14-methyl-hexadecanoyl, anteiso-C17) → 1,2-Dianteisoheptadecanoyl-sn-glycerol + hydrogenphosphate | cytosol | 3.1.3.4 | - | -
anteisoheptadecanoyl-UDP-glucosyltransferase (monoglucosyl) | 1,2-Dianteisoheptadecanoyl-sn-glycerol + UDPglucose ⇌ proton + Monoglucosyl-1,2 dianteisoheptadecanoylglycerol + UDP | cytosol | - | g.29556.CDS.1349 or g.29556.CDS.1233 | -
anteisoheptadecanoyl-UDP-glucosyltransferase (diglucosyl) | Monoglucosyl-1,2 dianteisoheptadecanoylglycerol + UDPglucose ⇌ Diglucosyl-1,2 dianteisoheptadecanoylglycerol + proton + UDP | cytosol | - | g.29556.CDS.1349 or g.29556.CDS.1233 | -
anteisoheptadecanoyl-Diacylglycerol kinase | 1,2-Dianteisoheptadecanoyl-sn-glycerol + ATP → ADP + proton + 1,2-dianteisoheptadecanoyl-sn-glycerol 3-phosphate (14-methyl-hexadecanoyl, anteiso-C17) | cytosol | 2.7.1.107 | g.29556.CDS.3064 | -
isotetradecanoyl-glycerol-3-phosphate O-acyltransferase | Glycerol 3-phosphate + proton + fa1coa,Iso-C14:0 CoA Isotetradecanoyl-CoA → 1-isotetradecanoyl-sn-glycerol 3-phosphate (12-methyl-tridecanoyl, iso-C14) + Coenzyme A | cytosol | 2.3.1.15 | g.29556.CDS.2983 and (g.29556.CDS.4297 or g.29556.CDS.4637) | -